Phospholipid biosynthesis in Mesobacillus jeotgali SBJS01

Genome GCF_014856545.2 (Bacilli); 7 of 8 orthologous groups present.

- PlsC, 1-acyl-sn-glycerol-3-phosphate acyltransferase (COG0204; EC 2.3.1.51): FOF60_RS15490 (WP_192470477.1, 243 aa), FOF60_RS16145 (WP_192470759.1, 193 aa)
- CdsA, CDP-diglyceride synthetase (COG0575; EC 2.7.7.41): FOF60_RS08910 (WP_192470365.1, 262 aa)
- Cls, Phosphatidylserine/phosphatidylglycerophosphate/cardiolipin synthase (COG1502; EC 2.7.8.8): FOF60_RS06470 (WP_192473747.1, 503 aa), FOF60_RS06730 (WP_192472284.1, 503 aa), FOF60_RS13095 (WP_192472340.1, 478 aa), FOF60_RS23495 (WP_192471926.1, 395 aa), FOF60_RS24170 (WP_264647622.1, 381 aa)
- Psd, Phosphatidylserine decarboxylase (COG0688; EC 4.1.1.65): FOF60_RS17580 (WP_192470815.1, 262 aa)
- PgsA, Phosphatidylglycerophosphate synthase (COG0558; EC 2.7.8.5): FOF60_RS09110 (WP_192473252.1, 192 aa)
- PgpA, Phosphatidylglycerophosphatase A (COG1267; EC 3.1.3.27): FOF60_RS20690 (WP_192470151.1, 169 aa)
- PgpB, Membrane-associated phospholipid phosphatase (COG0671; EC 3.1.3.27): FOF60_RS03770 (WP_192469700.1, 183 aa), FOF60_RS09530 (WP_192471262.1, 173 aa), FOF60_RS10665 (WP_225650267.1, 244 aa), FOF60_RS19790 (WP_192472203.1, 215 aa)
Not found in this genome: PlsB (COG2937)
